Organism: Carassius auratus. Proteins placed by automatic annotation (unreviewed entries).

Member: cholesterol 7alpha-monooxygenase (EC 1.14.14.23). Genes: LOC113040546 (A0A6P6J5E6), cyp7a1 (A0A6P6JR41)
  cholesterol + reduced [NADPH--hemoprotein reductase] + O2 = 7alpha-hydroxycholesterol + oxidized [NADPH--hemoprotein reductase] + H2O + H(+) [RHEA:21812]

Pathway: bile acid biosynthesis (lipid metabolism) in Carassius auratus.
